7,8-dihydroneopterin triphosphate biosynthesis in Thermoanaerobacter brockii subsp. finnii Ako-1

Class: Cofactor biosynthesis. Proteins placed by automatic annotation (unreviewed entries).

Sub-pathway: 7,8-dihydroneopterin triphosphate from GTP
Step 1 of 1: GTP cyclohydrolase I (EC 3.5.4.16). Genes: folE (Thebr_0329, E8UUK8)
  GTP + H2O = 7,8-dihydroneopterin 3'-triphosphate + formate + H(+) [RHEA:17473]
